Steroid biosynthesis in Neosartorya fischeri (strain ATCC 1020 / DSM 3700 / FGSC A1164 / NRRL 181)
Subsystem of Path2Models BMID000000141282, a genome-scale metabolic model of Neosartorya fischeri (strain ATCC 1020 / DSM 3700 / FGSC A1164 / NRRL 181). It holds 26 reactions and 27 genes.
The model assigns no subsystems; reactions are grouped by the KEGG pathway of their KEGG reaction, so a group may be only a fragment of its pathway. Arrows are two-way because the pipeline did not curate directions.

1. R07486, EC 1.14.21.6, 1.3.3.-
   2 H(+) + 5-dehydroavenasterol <=> avenasterol  (intracellular)
   Genes: NFIA_051710 or NFIA_094510

2. delta8,24-Cholestadien-3beta-ol delta7-delta8-isomerase, EC 1.1.1.53, 5.3.3.1, 5.3.3.5
   5alpha-cholesta-7,24-dien-3beta-ol <=> zymosterol  (intracellular)
   Genes: NFIA_001440 or NFIA_010320

3. S-Adenosyl-L-methionine:zymosterol C-methyltransferase, EC 2.1.1.41
   H(+) + fecosterol + S-adenosyl-L-homocysteine <=> S-adenosyl-L-methionine + zymosterol  (intracellular)
   Genes: erg6 or NFIA_106980

4. R07481, EC 2.1.1.41
   H(+) + S-adenosyl-L-homocysteine + 24-methylenecycloartanol <=> cycloartenol + S-adenosyl-L-methionine  (intracellular)
   Genes: erg6 or NFIA_106980

5. 5alpha-cholest-7-en-3beta-ol, NADH:oxygen 5-oxidoreductase, EC 1.14.21.6
   2 H2O + cholesta-5,7-dien-3beta-ol + NAD(+) <=> H(+) + NADH(2-) + dioxygen + 5alpha-cholest-7-en-3beta-ol  (intracellular)
   Genes: NFIA_051710 or NFIA_094510

6. 5alpha-cholest-7-en-3beta-ol, NADPH:oxygen 5-oxidoreductase, EC 1.14.21.6, 1.3.3.2
   2 H2O + NADP(+) + cholesta-5,7-dien-3beta-ol <=> H(+) + dioxygen + NADPH + 5alpha-cholest-7-en-3beta-ol  (intracellular)
   Genes: NFIA_051710 or NFIA_094510

7. 5alpha-Cholest-7-en-3beta-ol delta7-delta8-isomerase, EC 5.3.3.5
   5alpha-cholest-8-en-3beta-ol <=> 5alpha-cholest-7-en-3beta-ol  (intracellular)
   Genes: NFIA_001440 or NFIA_010320

8. sterol,NADPH:oxygen oxidoreductase (14-methyl cleaving), EC 1.14.13.70
   4 H2O + formate + 3 NADP(+) + 4α-methyl-5α-ergosta-8,14,24(28)-trien-3β-ol <=> 2 H(+) + obtusifoliol + 3 dioxygen + 3 NADPH  (intracellular)
   Genes: NFIA_024690 or NFIA_109350

9. R07509, EC 1.14.13.72
   4 H2O + 4α-carboxy-4β-methyl-5α-cholesta-8,24-dien-3β-ol + 3 NADP(+) <=> 2 H(+) + 3 dioxygen + 3 NADPH + 14-demethyllanosterol  (intracellular)
   Genes: NFIA_002690 or NFIA_028500 or NFIA_033460 or NFIA_096140

10. 4,4-dimethyl-5a-cholesta-8,24-dien-3b-ol:NADP+ D14-oxidoreductase, EC 1.3.1.70
   H(+) + 4,4-dimethyl-5alpha-cholesta-8,14,24-trien-3beta-ol + NADPH <=> NADP(+) + 14-demethyllanosterol  (intracellular)
   Genes: erg24B or NFIA_055040 or NFIA_098900

11. ergosterol:NADP+ Delta24(24(1))-oxidoreductase, EC 1.3.1.71
   H(+) + ergosta-5,7,22,24(28)-tetraen-3beta-ol + NADPH <=> NADP(+) + ergosterol  (intracellular)
   Genes: erg4

12. R07506
   H(+) + ergosta-5,7,22,24(28)-tetraen-3beta-ol + NADPH <=> NADP(+) + ergosta-5,7,24(28)-trien-3beta-ol  (intracellular)
   Genes: erg5

13. 5alpha-cholest-7-en-3beta-ol, NAD(P)H:oxygen 5-oxidoreductase, EC 1.14.21.6
   H(+) + ergosta-5,7,24(28)-trien-3beta-ol + NADPH <=> NADP(+) + episterol  (intracellular)
   Genes: NFIA_051710 or NFIA_094510

14. R07497
   fecosterol <=> episterol  (intracellular)
   Genes: erg2

15. R07491, EC 1.14.21.6
   episterol <=> ergosta-5,7,24(28)-trien-3beta-ol  (intracellular)
   Genes: NFIA_051710 or NFIA_094510

16. R07483, EC 1.3.1.70
   H(+) + NADPH + 4α-methyl-5α-ergosta-8,14,24(28)-trien-3β-ol <=> NADP(+) + 4α-methyl-5α-ergosta-8,24-dien-3β-ol  (intracellular)
   Genes: erg24B or NFIA_055040 or NFIA_098900

17. R07484, EC 5.3.3.5
   24-methylidenelophenol <=> 4α-methyl-5α-ergosta-8,24-dien-3β-ol  (intracellular)
   Genes: NFIA_001440 or NFIA_010320

18. R07494, EC 1.1.1.170
   CO(2) + 3-dehydro-4-methylzymosterol + NADPH <=> 4α-carboxy-4β-methyl-5α-cholesta-8,24-dien-3β-ol + NADP(+)  (intracellular)
   Genes: NFIA_090280 or NFIA_098940

19. Lanosterol,NADPH:oxygen oxidoreductase (14-methyl cleaving), EC 1.14.13.70
   2 H(+) + 3 dioxygen + lanosterol + 3 NADPH <=> 4,4-dimethyl-5alpha-cholesta-8,14,24-trien-3beta-ol + 4 H2O + formate + 3 NADP(+)  (intracellular)
   Genes: NFIA_024690 or NFIA_109350

20. 4alpha-methylzymosterol:NADP+ 3-oxidoreductase, EC 1.1.1.270
   H(+) + 3-dehydro-4-methylzymosterol + NADPH <=> 4alpha-methylzymosterol + NADP(+)  (intracellular)
   Genes: NFIA_104700

21. presqualene-diphosphate diphosphate-lyase (reducing, squalene-forming), EC 1.3.1.-, 1.3.1.96, 2.5.1.21
   H(+) + presqualene diphosphate + NADPH <=> diphosphate(3-) + squalene + NADP(+)  (intracellular)
   Genes: erg9

22. squalene,NADPH:oxygen oxidoreductase (2,3-epoxidizing), EC 1.14.13.132, 1.14.99.7
   H(+) + squalene + dioxygen + NADPH <=> (S)-2,3-epoxysqualene + H2O + NADP(+)  (intracellular)
   Genes: erg1

23. (S)-2,3-Epoxysqualene mutase (cyclizing, lanosterol-forming), EC 5.4.99.7
   (S)-2,3-epoxysqualene <=> lanosterol  (intracellular)
   Genes: NFIA_038030 or NFIA_104210

24. farnesyl-diphosphate:farnesyl-diphosphate farnesyltransferase, EC 2.5.1.-, 2.5.1.103, 2.5.1.21, 2.5.1.96
   2 Farnesyl diphosphate <=> diphosphate(3-) + presqualene diphosphate  (intracellular)
   Genes: erg9

25. cholesterol ester acylhydrolase, EC 3.1.1.13
   H2O + cholesterol ester <=> cholesterol + fatty acid anion  (intracellular)
   Genes: NFIA_107730

26. Acyl-CoA:cholesterol O-acyltransferase, EC 2.3.1.26
   cholesterol + acyl-CoA <=> CoA + cholesterol ester  (intracellular)
   Genes: NFIA_018690